CTP biosynthesis via de novo pathway in Hyphomonas adhaerens MHS-3

Class: Pyrimidine metabolism. Proteins placed by automatic annotation (unreviewed entries).

Sub-pathway: UDP from UMP (UMPK route)
Step 1 of 1: UMP kinase (EC 2.7.4.22). Genes: pyrH (HAD_12269, A0A069E114)
  UMP + ATP = UDP + ADP [RHEA:24400]

Sub-pathway: CTP from UDP
Step 2 of 2: CTP synthase (glutamine hydrolyzing) (EC 6.3.4.2). Genes: pyrG (HAD_13224, A0A069E271)
  UTP + L-glutamine + ATP + H2O = CTP + L-glutamate + ADP + phosphate + 2 H(+) [RHEA:26426]
  L-glutamine + H2O = L-glutamate + NH4(+) [RHEA:15889]
  UTP + NH4(+) + ATP = CTP + ADP + phosphate + 2 H(+) [RHEA:16597]
